Amino acids and related molecules in Morganella psychrotolerans GCSL P101
Subsystem of EMBL GEMs Morganella psychrotolerans GCSL P101, a genome-scale metabolic model of Morganella psychrotolerans GCSL P101. It holds 5 reactions and 4 genes.
The model file names no subsystems; reactions are grouped by the subsystem or pathway that their identifiers have in BiGG, VMH, KEGG or MetaCyc, so a group may be only a fragment of its pathway.

1. Acetylornithine deacetylase, EC 3.5.1.14, 3.5.1.16
   N2-Acetyl-L-ornithine + H2O -> Acetate + L Ornithine  (cytosol)
   Genes: ABD043_RS13900 [WP_067367972_1]

2. Ornithine carbamoyltransferase, EC 2.1.3.3
   Carbamoyl phosphate + L Ornithine <-> L-Citrulline + H+ + Phosphate  (cytosol)
   Genes: ygeW [WP_067367968_1]

3. Histidinol phosphate transaminase, EC 2.6.1.9
   L-Glutamate + 3-(Imidazol-4-yl)-2-oxopropyl phosphate -> 2-Oxoglutarate + H+ + L-Histidinol phosphate  (cytosol)
   Genes: ABD043_RS07490 [WP_067361148_1]

4. O succinylhomoserine lyase  methanethiol, EC 4.2.99.9
   O-Succinyl-L-homoserine + Methanethiol -> H+ + L-Methionine + Succinate  (cytosol)

5. Tryptophanase  L cysteine, EC 4.4.1.1, 4.4.1.28, 4.4.1.8
   L-Cysteine + H2O -> H+ + Hydrogen sulfide + Ammonium + Pyruvate  (cytosol)
   Genes: ABD043_RS18865 [WP_067365715_1]